AGORA2 Selenomonas bovis DSM 23594: Arginine and proline metabolism
Organism: Selenomonas bovis DSM 23594
16 reactions and 26 genes.

reaction | equation | compartment | EC | gene rule | PMID
5-Aminopentanoate:lipoate oxidoreductase (cyclizing) | 5-Aminopentanoate + Lipoate <=> dihydrolipoate + proton + D-proline | cytosol | 1.4.1.12, 1.21.4.1 | F599_RS0109360 or F599_RS0109370 or F599_RS0109370 | -
proline racemase | L-proline <=> D-proline | cytosol | 5.1.1.4 | F599_RS0109380 | -
5-deoxyadenosine nuclosidase | 5-Deoxyadenosine + Water => 5-deoxyribose + Adenine | cytosol | - | - | -
acetylornithine transaminase | N(2)-acetyl-L-ornithine + 2-Oxoglutarate <=> 2-acetamido-5-oxopentanoate + L-glutamate | cytosol | 2.6.1.11 | F599_RS0100470 or F599_RS0109010 or F599_RS0110250 | -
glutamate 5-kinase | ATP + L-glutamate => ADP + L-Glutamate 5-phosphate | cytosol | 2.7.2.11 | F599_RS0106610 | -
Glutamate-5-semialdehyde dehydrogenase, reversible | L-Glutamate 5-phosphate + proton + Nicotinamide adenine dinucleotide phosphate - reduced <=> L-Glutamate 5-semialdehyde + Nicotinamide adenine dinucleotide phosphate + hydrogenphosphate | cytosol | 1.2.1.41 | F599_RS0106615 | -
ornithine transacetylase | N(2)-acetyl-L-ornithine + L-glutamate <=> N-acetyl-L-glutamate(2-) + Ornithine | cytosol | 2.3.1.35 | F599_RS0100480 | -
acetylglutamate kinase | N-acetyl-L-glutamate(2-) + ATP => N-acetyl-L-gamma-glutamyl phosphate(3-) + ADP | cytosol | 2.7.2.8 | F599_RS0100475 | -
Adenosylmethionine Decarboxylase | S-Adenosyl-L-methionine + proton => S-Adenosylmethioninamine + Carbon dioxide | cytosol | 4.1.1.50 | F599_RS0107605 | -
allophanate hydrolase | Allophanate + Water + 3 proton => 2 Carbon dioxide + 2 Ammonium | cytosol | 3.5.1.54 | F599_RS0112145 | -
arginine decarboxylase | L-arginine + proton => agmatinium(2+) + Carbon dioxide | cytosol | 4.1.1.19 | F599_RS0107600 or F599_RS0108335 | -
agmatinase | agmatinium(2+) + Water => Putrescine + Urea | cytosol | 3.5.3.11 | F599_RS0107590 | -
urease | Water + 2 proton + Urea => Carbon dioxide + 2 Ammonium | cytosol | 3.5.1.5 | (F599_RS0105630 and F599_RS0105635 and F599_RS0105625) or (F599_RS0105610 and F599_RS0105615 and F599_RS0105620 and F599_RS0105605) | -
L-Erythro-4-Hydroxyglutamate:2-Oxoglutarate Aminotransferase | 2-Oxoglutarate + erythro-4-hydroxy-L-glutamate(1-) => 4-hydroxy-2-oxoglutarate(2-) + L-glutamate | cytosol | 2.6.1.1 | F599_RS0102730 or F599_RS0100275 or F599_RS0108755 | -
L-ProlineNADP+ 5-oxidoreductase | Nicotinamide adenine dinucleotide phosphate + L-proline <=> 1-Pyrroline-5-carboxylate + 2 proton + Nicotinamide adenine dinucleotide phosphate - reduced | cytosol | 1.5.1.2 | F599_RS0104945 | -
L-ProlineNAD+ 5-Oxidoreductase | Nicotinamide adenine dinucleotide + L-proline => 1-Pyrroline-5-carboxylate + 2 proton + Nicotinamide adenine dinucleotide - reduced | cytosol | 1.5.1.2, 1.5.99.8 | F599_RS0104945 | -

Genes: F599_RS0109360, F599_RS0109370, F599_RS0100475, F599_RS0100470, F599_RS0109010, F599_RS0110250, F599_RS0107605, F599_RS0107590, F599_RS0112145, F599_RS0107600, F599_RS0108335, F599_RS0102730, F599_RS0100275, F599_RS0108755, F599_RS0106615, F599_RS0106610, F599_RS0100480, F599_RS0104945, F599_RS0109380, F599_RS0105630, F599_RS0105635, F599_RS0105625, F599_RS0105610, F599_RS0105615, F599_RS0105620, F599_RS0105605